A KEGG organism pathway
Organism: Caprimulgus europaeus (Eurasian nightjar)
Derived from the reference map by orthology, which does not show that the pathway is active here.
Only part of this genome's gene assignments is listed here.

Reactions
- (3S)-Citramalyl-CoA <=> Pyruvate. (3S)-Citramalyl-CoA <=> Acetyl-CoA + Pyruvate (R00237, EC 4.1.3.25). Catalysed by (S)-citramalyl-CoA lyase: CLYBL (306725328).

The pathway described above: C5-Branched dibasic acid metabolism - Caprimulgus europaeus (Eurasian nightjar)
KEGG pathway ceur00660
Class: Metabolism > Carbohydrate metabolism
